Non-homologous end-joining - Siminovitchia fortis
KEGG pathway sfor03450
Organism: Siminovitchia fortis (Prokaryotes > Bacteria > Bacilli > Siminovitchia)
The steps and any description are KEGG's general ones. This genome's genes are matched to them by orthology.
Class: Genetic Information Processing > Replication and repair

[Genes]
  QNH23_06650: DNA ligase D [K01971; EC 6.5.1.1]
  QNH23_06655: Ku protein [K10979]
